Organism: Paeniglutamicibacter Y32M11, genome GCF_019285735.1 (Actinomycetota); 4 of 10 orthologous groups of one pathway present.

- AcoB, Pyruvate/2-oxoglutarate/acetoin dehydrogenase complex, dehydrogenase (E1) component, beta subunit (COG0022; EC 1.2.4.1): KUF55_RS04770 (WP_132361655.1, 335 aa), KUF55_RS12875 (WP_132358858.1, 366 aa), KUF55_RS15695 (WP_132359828.1, 326 aa)
  N(6)-[(R)-lipoyl]-L-lysyl-[protein] + pyruvate + H(+) = N(6)-[(R)-S(8)-acetyldihydrolipoyl]-L-lysyl-[protein] + CO2
- AceF, Pyruvate/2-oxoglutarate dehydrogenase complex, dihydrolipoamide acyltransferase (E2) component (COG0508; EC 2.3.1.12): KUF55_RS04775 (WP_255557316.1, 454 aa), KUF55_RS06745 (WP_218818378.1, 561 aa), KUF55_RS11465 (WP_218816722.1, 1258 aa), KUF55_RS12870 (WP_218816848.1, 476 aa), KUF55_RS15690 (WP_168150581.1, 476 aa)
  N(6)-[(R)-dihydrolipoyl]-L-lysyl-[protein] + acetyl-CoA = N(6)-[(R)-S(8)-acetyldihydrolipoyl]-L-lysyl-[protein] + CoA
- AcoA, TPP-dependent pyruvate or acetoin dehydrogenase subunit alpha (COG1071; EC 1.2.4.1): KUF55_RS04765 (WP_132361657.1, 376 aa), KUF55_RS12880 (WP_132358860.1, 387 aa)
  N(6)-[(R)-lipoyl]-L-lysyl-[protein] + pyruvate + H(+) = N(6)-[(R)-S(8)-acetyldihydrolipoyl]-L-lysyl-[protein] + CO2
- AceE, Pyruvate dehydrogenase complex, dehydrogenase (E1) component (COG2609; EC 1.2.4.1): KUF55_RS09960 (WP_218816525.1, 915 aa)
  N(6)-[(R)-lipoyl]-L-lysyl-[protein] + pyruvate + H(+) = N(6)-[(R)-S(8)-acetyldihydrolipoyl]-L-lysyl-[protein] + CO2
Not found in this genome: PorA (COG0674), PorB (COG1013), PorG (COG1014), PorD (COG1144), PflD (COG1882), PDC1 (COG3961)

Pathway or system: Pyruvate oxidation.
